# Enzyme classification > EC_3 hydrolases > EC_3 > 4 hydrolase acting on peptide bond (peptidase)

Organism: Arabidopsis thaliana
Source: MapMan bin assignment (Mercator4 X4, Ensembl Plants 39)

Genes assigned to this bin (30):
AT1G76140 AT4G00590 AT1G03720 AT3G43960 GGH3 AT5G17080 CEP3 AT1G29080 AT3G19400 AT1G20380 AT3G19390 CP1 AT4G15165 APP1 AT2G22160 AT3G05350 AT4G23520 AT4G11320 AT2G34080 AT4G11310 AT1G29090 AT2G27420 XCP1 AT3G49340 AT5G17140
AT5G61540 GGH1 GGH2 AT1G29110 AT1G06260

Identifier: 50.3.4
Parent bin: Enzyme classification > EC_3 hydrolases
